Protein lipoylation via endogenous pathway in Brugia malayi

Class: Protein modification. Proteins placed by automatic annotation (unreviewed entries).

Sub-pathway: protein N(6)-(lipoyl)lysine from octanoyl-[acyl-carrier-protein]
Step 1 of 2: lipoyl(octanoyl) transferase (EC 2.3.1.181). Genes: Bm10007 (A0A0J9XW30)
  octanoyl-[ACP] + L-lysyl-[protein] = N(6)-octanoyl-L-lysyl-[protein] + holo-[ACP] + H(+) [RHEA:17665]
Step 2 of 2: lipoyl synthase (EC 2.8.1.8). Genes: Bm1_23910 (A0A4E9F9C5)
  [[Fe-S] cluster scaffold protein carrying a second [4Fe-4S](2+) cluster] + N(6)-octanoyl-L-lysyl-[protein] + 2 oxidized [2Fe-2S]-[ferredoxin] + 2 S-adenosyl-L-methionine + 4 H(+) = [[Fe-S] cluster scaffold protein] + N(6)-[(R)-dihydrolipoyl]-L-lysyl-[protein] + 4 Fe(3+) + 2 hydrogen sulfide + 2 5'-deoxyadenosine + 2 L-methionine + 2 reduced [2Fe-2S]-[ferredoxin] [RHEA:16585]
